Glycerolipid metabolism - Desulfococcus multivorans
KEGG pathway dml00561
Organism: Desulfococcus multivorans (Prokaryotes > Bacteria > Thermodesulfobacteriota > Desulfococcus)
Projected from a reference pathway through KEGG orthologs, so not all of it need apply to this organism.
Class: Metabolism > Lipid metabolism

## Reactions
* sn-Glycerol 3-phosphate => 1-Acyl-sn-glycerol 3-phosphate. sn-Glycerol 3-phosphate + Acyl-CoA <=> 1-Acyl-sn-glycerol 3-phosphate + CoA (R00851, EC 2.3.1.15). Catalysed by glycerol-3-phosphate O-acyltransferase: plsB (Dmul_25100).
* 1-Acyl-sn-glycerol 3-phosphate => Phosphatidate. Phosphatidate + CoA <=> 1-Acyl-sn-glycerol 3-phosphate + Acyl-CoA (R02241, EC 2.3.1.51). Catalysed by 1-acyl-sn-glycerol-3-phosphate acyltransferase: plsC (Dmul_09230), Dmul_16650.
* Glycerol => sn-Glycerol 3-phosphate. ATP + Glycerol <=> ADP + sn-Glycerol 3-phosphate (R00847, EC 2.7.1.30). Catalysed by glycerol kinase: glpK (Dmul_09500).
* Acyl phosphate + sn-Glycerol 3-phosphate => 1-Acyl-sn-glycerol 3-phosphate. Acyl phosphate + sn-Glycerol 3-phosphate <=> 1-Acyl-sn-glycerol 3-phosphate + Orthophosphate (R12241, EC 2.3.1.275). Catalysed by acyl phosphate:glycerol-3-phosphate acyltransferase: plsY (Dmul_10610).
* 1,2-Diacyl-sn-glycerol => Phosphatidate. ATP + 1,2-Diacyl-sn-glycerol <=> ADP + Phosphatidate (R02240, EC 2.7.1.107). Catalysed by diacylglycerol kinase (ATP): Dmul_36720.
* D-Glycerate => 2-Phospho-D-glycerate. D-Glycerate + ATP <=> 2-Phospho-D-glycerate + ADP (R08572, EC 2.7.1.165). Catalysed by glycerate 2-kinase: Dmul_30080.
